A KEGG organism pathway
Organism: Burkholderia aenigmatica (Prokaryotes > Bacteria > Betaproteobacteria > Burkholderia)
Derived from the reference map by orthology, which does not show that the pathway is active here.

## Reaction sequence 1 (genes listed for only part of it)
1. Phenylacetic acid => Phenylacetyl-CoA. ATP + Phenylacetic acid + CoA <=> AMP + Diphosphate + Phenylacetyl-CoA (R02539, EC 6.2.1.30). Catalysed by phenylacetate-CoA ligase: L3V59_40205, paaF (L3V59_02485), paaF (L3V59_22430).
2. Phenylacetyl-CoA => 2-(1,2-Epoxy-1,2-dihydrophenyl)acetyl-CoA. Phenylacetyl-CoA + Oxygen + NADPH + H+ <=> 2-(1,2-Epoxy-1,2-dihydrophenyl)acetyl-CoA + H2O + NADP+ (R09838, EC 1.14.13.149). Catalysed by ring-1,2-phenylacetyl-CoA epoxidase subunit PaaA: paaA (L3V59_01310); ring-1,2-phenylacetyl-CoA epoxidase subunit PaaB: paaB (L3V59_01305); ring-1,2-phenylacetyl-CoA epoxidase subunit PaaC: paaC (L3V59_01300); ring-1,2-phenylacetyl-CoA epoxidase subunit PaaD: paaJ (L3V59_01295); ring-1,2-phenylacetyl-CoA epoxidase subunit PaaE: paaK (L3V59_01290).
3. 2-(1,2-Epoxy-1,2-dihydrophenyl)acetyl-CoA <=> 2-Oxepin-2(3H)-ylideneacetyl-CoA (R09837, EC 5.3.3.18). Catalysed by 2-(1,2-epoxy-1,2-dihydrophenyl)acetyl-CoA isomerase: L3V59_37565, paaG (L3V59_02495), L3V59_18840.
4. 2-Oxepin-2(3H)-ylideneacetyl-CoA => 3-Oxo-5,6-dehydrosuberyl-CoA semialdehyde. Reaction R09836. No gene is listed for this step.
5. 3-Oxo-5,6-dehydrosuberyl-CoA semialdehyde => 3-Oxo-5,6-dehydrosuberyl-CoA. Reaction R09820. No gene is listed for this step.
6. 3-Oxo-5,6-dehydrosuberyl-CoA => 5-Carboxy-2-pentenoyl-CoA. 3-Oxo-5,6-dehydrosuberyl-CoA + CoA <=> 5-Carboxy-2-pentenoyl-CoA + Acetyl-CoA (R09839, EC 2.3.1.223). Catalysed by 2-(1,2-epoxy-1,2-dihydrophenyl)acetyl-CoA isomerase: L3V59_37565, paaG, L3V59_18840.
7. 5-Carboxy-2-pentenoyl-CoA => (3S)-3-Hydroxyadipyl-CoA. 5-Carboxy-2-pentenoyl-CoA + H2O <=> (3S)-3-Hydroxyadipyl-CoA (R06942, EC 4.2.1.17). Catalysed by enoyl-CoA hydratase: L3V59_02510.
8. (3S)-3-Hydroxyadipyl-CoA => 3-Oxoadipyl-CoA. (3S)-3-Hydroxyadipyl-CoA + NAD+ <=> 3-Oxoadipyl-CoA + NADH + H+ (R06941, EC 1.1.1.157). Catalysed by 3-hydroxybutyryl-CoA dehydrogenase: L3V59_32975, L3V59_35560, L3V59_36390, L3V59_22435.
9. 3-Oxoadipyl-CoA => Succinyl-CoA. Reaction R00829. No gene is listed for this step.

## Reaction sequence 2 (genes listed for only part of it)
1. trans-Cinnamate => cis-3-(3-Carboxyethenyl)-3,5-cyclohexadiene-1,2-diol. trans-Cinnamate + Oxygen + NADH + H+ <=> cis-3-(3-Carboxyethenyl)-3,5-cyclohexadiene-1,2-diol + NAD+ (R06783, EC 1.14.12.19). Catalysed by 3-phenylpropionate/trans-cinnamate dioxygenase ferredoxin reductase component: L3V59_15420, L3V59_23470; 3-phenylpropionate/trans-cinnamate dioxygenase ferredoxin component: L3V59_15425, L3V59_23530.
2. cis-3-(3-Carboxyethenyl)-3,5-cyclohexadiene-1,2-diol => trans-2,3-Dihydroxycinnamate. Reaction R06785. No gene is listed for this step.
3. From the substrate of step 1: trans-Cinnamate => trans-3-Hydroxycinnamate. Reaction R06781. No gene is listed for this step.
4. trans-3-Hydroxycinnamate => trans-2,3-Dihydroxycinnamate. trans-3-Hydroxycinnamate + Oxygen + NADH + H+ <=> trans-2,3-Dihydroxycinnamate + H2O + NAD+ (R06787, EC 1.14.13.127). Catalysed by 3-(3-hydroxy-phenyl)propionate hydroxylase: L3V59_03995, L3V59_05010, L3V59_07245, L3V59_23190.
5. trans-2,3-Dihydroxycinnamate => 2-Hydroxy-6-ketononatrienedioate. Reaction R06788. No gene is listed for this step.
6. 2-Hydroxy-6-ketononatrienedioate => 2-Hydroxy-2,4-pentadienoate. Reaction R06789. No gene is listed for this step.
7. 2-Hydroxy-2,4-pentadienoate => 4-Hydroxy-2-oxopentanoate. 2-Hydroxy-2,4-pentadienoate + H2O <=> 4-Hydroxy-2-oxopentanoate (R02601, EC 4.2.1.80). Catalysed by 2-keto-4-pentenoate hydratase: L3V59_37695, L3V59_23085, mhpD (L3V59_23185).
8. 4-Hydroxy-2-oxopentanoate => Acetaldehyde. Acetaldehyde + Pyruvate <=> 4-Hydroxy-2-oxopentanoate (R00750, EC 4.1.3.39). Catalysed by 4-hydroxy 2-oxovalerate aldolase: dmpG (L3V59_37685), dmpG (L3V59_23075), dmpG (L3V59_23175).
9. Acetaldehyde <=> Acetyl-CoA. Acetaldehyde + CoA + NAD+ <=> Acetyl-CoA + NADH + H+ (R00228, EC 1.2.1.10). Catalysed by acetaldehyde dehydrogenase: L3V59_37690, L3V59_23080, L3V59_23180.

## Further reactions
3-(3-Hydroxyphenyl)propanoic acid => 3-(2,3-Dihydroxyphenyl)propanoate. 3-(3-Hydroxyphenyl)propanoic acid + Oxygen + NADH + H+ <=> 3-(2,3-Dihydroxyphenyl)propanoate + H2O + NAD+ (R06786, EC 1.14.13.127). Catalysed by 3-(3-hydroxy-phenyl)propionate hydroxylase: L3V59_03995, L3V59_05010, L3V59_07245, L3V59_23190.
Phenylpropanoate => cis-3-(Carboxy-ethyl)-3,5-cyclo-hexadiene-1,2-diol. Phenylpropanoate + Oxygen + NADH + H+ <=> cis-3-(Carboxy-ethyl)-3,5-cyclo-hexadiene-1,2-diol + NAD+ (R06782, EC 1.14.12.19). Catalysed by 3-phenylpropionate/trans-cinnamate dioxygenase ferredoxin reductase component: L3V59_15420, L3V59_23470; 3-phenylpropionate/trans-cinnamate dioxygenase ferredoxin component: L3V59_15425, L3V59_23530.
Phenylacetyl-CoA => Phenylacetic acid. Phenylacetyl-CoA + H2O <=> Phenylacetic acid + CoA (R09840, EC 3.1.2.-). Catalysed by acyl-CoA thioesterase: paaI (L3V59_02490).
Phenyllactate <=> Phenylpyruvate. Phenyllactate + NAD+ <=> Phenylpyruvate + NADH + H+ (R01370, EC 1.1.1.237). Catalysed by hydroxycarboxylate dehydrogenase B: L3V59_24980.
Phenylpyruvate <=> L-Phenylalanine. L-Phenylalanine + 2-Oxoglutarate <=> Phenylpyruvate + L-Glutamate (R00694, EC 2.6.1.1, 2.6.1.57, 2.6.1.9). Catalysed by aspartate aminotransferase: L3V59_38270, L3V59_39060; histidinol-phosphate aminotransferase: L3V59_40645, hisC (L3V59_01825), hisC (L3V59_16135); aromatic-amino-acid transaminase: L3V59_12375, L3V59_12970, L3V59_20585.
D-Phenylalanine => Phenylpyruvate. D-Phenylalanine + H2O + Quinone <=> Phenylpyruvate + Ammonia + Hydroquinone (R01374, EC 1.4.5.1). Catalysed by D-amino-acid dehydrogenase: L3V59_05290.
Phenylpyruvate => 2-Hydroxyphenylacetate. Phenylpyruvate + Oxygen <=> 2-Hydroxyphenylacetate + CO2 (R01372, EC 1.13.11.27). Catalysed by 4-hydroxyphenylpyruvate dioxygenase: hppD (L3V59_01265), L3V59_40710.
Phenylacetaldehyde <=> Phenylacetic acid. Phenylacetaldehyde + NAD+ + H2O <=> Phenylacetic acid + NADH + H+ (R02536, EC 1.2.1.39). Catalysed by phenylacetaldehyde dehydrogenase: L3V59_31560, L3V59_33240, L3V59_24215, L3V59_26015, L3V59_29470.
D-Phenylalanine <=> Phenylpyruvate. D-Phenylalanine + 2-Oxoglutarate <=> Phenylpyruvate + D-Glutamate (R01582, EC 2.6.1.21). Catalysed by D-alanine transaminase: L3V59_16595.
2-Phenylacetamide => Phenylacetic acid. 2-Phenylacetamide + H2O <=> Phenylacetic acid + Ammonia (R02540, EC 3.5.1.4). Catalysed by amidase: L3V59_32900, L3V59_38805, L3V59_39610, L3V59_19585, L3V59_23390, L3V59_01000.
L-Phenylalanine => N-Acetyl-L-phenylalanine. Acetyl-CoA + L-Phenylalanine <=> CoA + N-Acetyl-L-phenylalanine (R00693, EC 2.3.1.53). Catalysed by L-phenylalanine/L-methionine N-acetyltransferase: L3V59_28610.
L-Phenylalanine => 2-Phenylacetamide. L-Phenylalanine + Oxygen <=> 2-Phenylacetamide + CO2 (R00698, EC 1.11.1.21). Catalysed by catalase-peroxidase: katG (L3V59_03490).
Phenethylamine <=> Phenylacetaldehyde. Phenethylamine + Oxygen + H2O <=> Phenylacetaldehyde + Ammonia + Hydrogen peroxide (R02613, EC 1.4.3.4). Catalysed by monoamine oxidase: L3V59_36605, L3V59_36625.
L-Phenylalanine => L-Tyrosine. Tetrahydrobiopterin + L-Phenylalanine + Oxygen <=> Dihydrobiopterin + L-Tyrosine + H2O (R01795, EC 1.14.16.1). Catalysed by phenylalanine-4-hydroxylase: phhA (L3V59_00440).
Phenyllactate <=> Phenylpyruvate. Phenyllactate + NADP+ <=> Phenylpyruvate + NADPH + H+ (R01371, EC 1.1.1.237). Catalysed by hydroxycarboxylate dehydrogenase B: L3V59_24980.
Phenylethyl alcohol <=> Phenylacetaldehyde. Phenylethyl alcohol + NAD+ <=> Phenylacetaldehyde + NADH + H+ (R02611, EC 1.1.1.90). Catalysed by aryl-alcohol dehydrogenase: L3V59_41675.

Name of this pathway: Phenylalanine metabolism - Burkholderia aenigmatica
KEGG pathway baen00360
Class: Metabolism > Amino acid metabolism
